Protein biosynthesis > ribosome biogenesis > small ribosomal subunit (SSU) > SSU processome > pre-40S ribosomal subunit nuclear assembly > UtpC module > assembly factor (RRP7)
Oryza brachyantha, MapMan bin assignment (PLAZA 5.0)

Identifier: 17.1.3.2.1.4.2
Parent bin: Protein biosynthesis > ribosome biogenesis > small ribosomal subunit (SSU) > SSU processome > pre-40S ribosomal subunit nuclear assembly > UtpC module

Genes assigned to this bin (1):
- LOC102707931 (eukaryotic translation initiation factor 5B)
